L-serine biosynthesis in Salimicrobium jeotgali

Class: Amino-acid biosynthesis. Proteins placed by automatic annotation (unreviewed entries).

Sub-pathway: L-serine from 3-phospho-D-glycerate
Step 1 of 3: phosphoglycerate dehydrogenase (EC 1.1.1.95); 2-oxoglutarate reductase (EC 1.1.1.399). Genes: MJ3_08300 (K2GAY7)
  (2R)-3-phosphoglycerate + NAD(+) = 3-phosphooxypyruvate + NADH + H(+) [RHEA:12641]
  (R)-2-hydroxyglutarate + NAD(+) = 2-oxoglutarate + NADH + H(+) [RHEA:49612]
Step 2 of 3: phosphoserine transaminase (EC 2.6.1.52). Genes: serC (MJ3_05413, K2GCN7)
  O-phospho-L-serine + 2-oxoglutarate = 3-phosphooxypyruvate + L-glutamate [RHEA:14329]
  4-(phosphooxy)-L-threonine + 2-oxoglutarate = (R)-3-hydroxy-2-oxo-4-phosphooxybutanoate + L-glutamate [RHEA:16573]
